Glutathione metabolism in Prunella fulvescens

Class: Sulfur metabolism. Proteins placed by automatic annotation (unreviewed entries).

Member: gamma-glutamyltransferase (EC 2.3.2.2); glutathione gamma-glutamate hydrolase (EC 3.4.19.13). Genes: Ggt5 (PRUFUL_R07706, A0A7L2ZRT6)
  an N-terminal (5-L-glutamyl)-[peptide] + an alpha-amino acid = 5-L-glutamyl amino acid + an N-terminal L-alpha-aminoacyl-[peptide] [RHEA:23904]
  glutathione + H2O = L-cysteinylglycine + L-glutamate [RHEA:28807]
  an S-substituted glutathione + H2O = an S-substituted L-cysteinylglycine + L-glutamate [RHEA:59468]
Member: glutathione gamma-glutamate hydrolase (EC 3.4.19.13); gamma-glutamyltransferase (EC 2.3.2.2). Genes: Ggt1 (PRUFUL_R01712, A0A7L2ZPH7)
  an S-substituted glutathione + H2O = an S-substituted L-cysteinylglycine + L-glutamate [RHEA:59468]
  an N-terminal (5-L-glutamyl)-[peptide] + an alpha-amino acid = 5-L-glutamyl amino acid + an N-terminal L-alpha-aminoacyl-[peptide] [RHEA:23904]
  glutathione + H2O = L-cysteinylglycine + L-glutamate [RHEA:28807]
